L-valine degradation in Glaucidium brasilianum

Class: Amino-acid degradation. Proteins placed by automatic annotation (unreviewed entries).

Member: 3-hydroxyisobutyryl-CoA hydrolase (EC 3.1.2.4). Genes: Hibch (GLABRA_R05420, A0A7L0S434)
  3-hydroxy-2-methylpropanoyl-CoA + H2O = 3-hydroxy-2-methylpropanoate + CoA + H(+) [RHEA:20888]
